Organism: Actinoplanes regularis. Proteins placed by automatic annotation (unreviewed entries).

Sub-pathway: 2-hydroxy-3-oxobutyl phosphate from D-ribulose 5-phosphate
Step 1 of 1: 3,4-dihydroxy-2-butanone-4-phosphate synthase (EC 4.1.99.12); GTP cyclohydrolase II (EC 3.5.4.25). Genes: ribBA (SAMN06264365_11579, A0A239E9Z2)
  D-ribulose 5-phosphate = (2S)-2-hydroxy-3-oxobutyl phosphate + formate + H(+) [RHEA:18457]
  GTP + 4 H2O = 2,5-diamino-6-hydroxy-4-(5-phosphoribosylamino)-pyrimidine + formate + 2 phosphate + 3 H(+) [RHEA:23704]

Sub-pathway: 5-amino-6-(D-ribitylamino)uracil from GTP
Step 1 of 4: GTP cyclohydrolase II (EC 3.5.4.25). Genes: ribA (SAMN06264365_103121, A0A238X713), ribA (SAMN06264365_10737, A0A239A3A4)
  GTP + 4 H2O = 2,5-diamino-6-hydroxy-4-(5-phosphoribosylamino)-pyrimidine + formate + 2 phosphate + 3 H(+) [RHEA:23704]
Step 2 of 4: diaminohydroxyphosphoribosylaminopyrimidine deaminase (EC 3.5.4.26); 5-amino-6-(5-phosphoribosylamino)uracil reductase (EC 1.1.1.193). Genes: SAMN06264365_11581 (A0A239EAX7)
  2,5-diamino-6-hydroxy-4-(5-phosphoribosylamino)-pyrimidine + H2O + H(+) = 5-amino-6-(5-phospho-D-ribosylamino)uracil + NH4(+) [RHEA:21868]
  5-amino-6-(5-phospho-D-ribitylamino)uracil + NADP(+) = 5-amino-6-(5-phospho-D-ribosylamino)uracil + NADPH + H(+) [RHEA:17845]

Sub-pathway: riboflavin from 2-hydroxy-3-oxobutyl phosphate and 5-amino-6-(D-ribitylamino)uracil
Step 1 of 2: 6,7-dimethyl-8-ribityllumazine synthase (EC 2.5.1.78). Genes: ribH (SAMN06264365_11578, A0A239EAR3)
  (2S)-2-hydroxy-3-oxobutyl phosphate + 5-amino-6-(D-ribitylamino)uracil = 6,7-dimethyl-8-(1-D-ribityl)lumazine + phosphate + 2 H2O + H(+) [RHEA:26152]

Pathway: riboflavin biosynthesis (cofactor biosynthesis) in Actinoplanes regularis.
